Amino acid metabolism > biosynthesis > aspartate family > aspartate-derived amino acids > homoserine kinase
Populus trichocarpa, MapMan bin assignment (PLAZA 5.0)

Identifier: 4.1.2.2.5
Parent bin: Amino acid metabolism > biosynthesis > aspartate family > aspartate-derived amino acids

Genes assigned to this bin (2):
- LOC18098158 (homoserine kinase)
- LOC112328620 (homoserine kinase)
